beta-Lactam resistance - Roseobacter fucihabitans
KEGG pathway rfu01501
Organism: Roseobacter fucihabitans (Prokaryotes > Bacteria > Alphaproteobacteria > Roseobacter)
Derived from the reference map by orthology, which does not show that the pathway is active here.
Class: Human Diseases > Drug resistance: antimicrobial

The beta-lactam antibiotics are the most widely used group of antibiotics, which exert their effect by interfering with the structural crosslinking of peptidoglycans in bacterial cell walls. Over the past decades, a rapid increase in the number of beta-lactam-resistant clinical isolates is observed. Bacterial resistance to beta-lactam antibiotics can be achieved by any of the following strategies: producing inactivating enzymes called beta-lactamases, altering the beta-lactam targets of penicillin-binding proteins (PBPs), reducing transport of beta-lactams into the periplasmic space via changes in porins, and using the mechanisms for exclusion of beta-lactams by way of efflux pumps. Resistance may result from intrinsic properties of organisms, through gene mutations, and through plasmid- and transposon-specified genes.

[Interactions and regulation (reference wiring, genes placed by orthology)]
* Key: -> activation, -| inhibition, => induced expression, =| repressed expression, --- binding, -+- dissociation, ..> indirect effect, -/- lost interaction, ... state change.
* opmA -> beta-Lactam antibiotics
* beta-Lactam antibiotics -| mrcA; mrdA; ftsI; the complex of bepE/bepG + bepC_2

[Genes]
* opmA (ROLI_037440): (GenBank) Porin [K08720]
* nagZ (ROLI_019010): (GenBank) Beta-hexosaminidase [K01207; EC 3.2.1.52]
* bepE (ROLI_004500): (GenBank) Efflux pump membrane transporter BepE [K18138]
* bepG (ROLI_035940): (GenBank) Efflux pump membrane transporter BepG [K18138]
* bepC_2 (ROLI_025390): (GenBank) Outer membrane efflux protein BepC [K12340]
* mrcA (ROLI_022740): (GenBank) Penicillin-binding protein 1A [K05366; EC 2.4.99.28, 3.4.16.4]
* mrdA (ROLI_036030): (GenBank) Peptidoglycan D,D-transpeptidase MrdA [K05515; EC 3.4.16.4]
* ftsI (ROLI_011420): (GenBank) putative peptidoglycan D,D-transpeptidase FtsI [K03587; EC 3.4.16.4]
